# Pyrimidine metabolism - Candidatus Liberibacter africanus
KEGG pathway lau00240
Organism: Candidatus Liberibacter africanus (Prokaryotes > Bacteria > Alphaproteobacteria > Liberibacter)
The steps and any description are KEGG's general ones. This genome's genes are matched to them by orthology.
Class: Metabolism > Nucleotide metabolism

## Pyrimidine deoxyribonucleotide biosynthesis, UDP => dTTP (module M00938, complete in this genome)
1. UDP => dUDP. dUDP + Thioredoxin disulfide + H2O <=> Thioredoxin + UDP (R02018, EC 1.17.4.1). Catalysed by ribonucleoside-diphosphate reductase alpha chain: G293_03840; ribonucleoside-diphosphate reductase beta chain: G293_03835.
2. dUDP <=> dUTP. ATP + dUDP <=> ADP + dUTP (R02331, EC 2.7.4.6). Catalysed by nucleoside-diphosphate kinase: G293_01555.
3. dUTP => dUMP. dUTP + H2O <=> dUMP + Diphosphate (R02100, EC 3.6.1.23). Catalysed by dUTP diphosphatase: G293_04660.
4. dUMP => dTMP. dUMP + 5,10-Methylenetetrahydrofolate <=> Dihydrofolate + dTMP (R02101, EC 2.1.1.45). Catalysed by thymidylate synthase: G293_04920.
5. dTMP => dTDP. ATP + dTMP <=> ADP + dTDP (R02094, EC 2.7.4.9). Catalysed by dTMP kinase: G293_00495.
6. dTDP <=> dTTP. ATP + dTDP <=> ADP + dTTP (R02093, EC 2.7.4.6). Catalysed by nucleoside-diphosphate kinase: G293_01555.

## Pyrimidine ribonucleotide biosynthesis, UMP => UDP/UTP,CDP/CTP (module M00052, complete in this genome)
1. UMP <=> UDP. ATP + UMP <=> ADP + UDP (R00158, EC 2.7.4.22). Catalysed by uridylate kinase: G293_02430.
2. UDP <=> UTP. ATP + UDP <=> ADP + UTP (R00156, EC 2.7.4.6). Catalysed by nucleoside-diphosphate kinase: G293_01555.
3. UTP => CTP. ATP + UTP + Ammonia <=> ADP + Orthophosphate + CTP (R00571, EC 6.3.4.2). Catalysed by CTP synthase: pyrG (G293_00360). Alternatively: ATP + UTP + L-Glutamine + H2O <=> ADP + Orthophosphate + CTP + L-Glutamate (R00573, EC 6.3.4.2). Catalysed by CTP synthase: pyrG.
4. CTP <=> CDP. ATP + CDP <=> ADP + CTP (R00570, EC 2.7.4.6). Catalysed by nucleoside-diphosphate kinase: G293_01555.

## Deoxyribonucleotide biosynthesis, ADP/GDP/CDP/UDP => dATP/dGTP/dCTP/dUTP (module M00053, complete in this genome)
1. ADP => dADP. dADP + Thioredoxin disulfide + H2O <=> Thioredoxin + ADP (R02017, EC 1.17.4.1). Catalysed by ribonucleoside-diphosphate reductase alpha chain: G293_03840; ribonucleoside-diphosphate reductase beta chain: G293_03835.
2. dADP => dATP. ATP + dADP <=> ADP + dATP (R01137, EC 2.7.4.6). Catalysed by nucleoside-diphosphate kinase: G293_01555.
3. New starting compound: GDP => dGDP. dGDP + Thioredoxin disulfide + H2O <=> GDP + Thioredoxin (R02019, EC 1.17.4.1). Catalysed by ribonucleoside-diphosphate reductase alpha chain: G293_03840; ribonucleoside-diphosphate reductase beta chain: G293_03835.
4. dGDP => dGTP. ATP + dGDP <=> ADP + dGTP (R01857, EC 2.7.4.6). Catalysed by nucleoside-diphosphate kinase: G293_01555.
5. New starting compound: CDP => dCDP. dCDP + Thioredoxin disulfide + H2O <=> Thioredoxin + CDP (R02024, EC 1.17.4.1). Catalysed by ribonucleoside-diphosphate reductase alpha chain: G293_03840; ribonucleoside-diphosphate reductase beta chain: G293_03835.
6. dCDP <=> dCTP. ATP + dCDP <=> ADP + dCTP (R02326, EC 2.7.4.6). Catalysed by nucleoside-diphosphate kinase: G293_01555.
7. New starting compound: UDP => dUDP. Reaction R02018 (G293_03840, G293_03835), as in step 1 of module M00938.
8. dUDP <=> dUTP. Reaction R02331 (G293_01555), as in step 2 of module M00938.

## De novo pyrimidine biosynthesis, glutamine (+ PRPP) => UMP (module M00051, partly present)
1. L-Glutamine => Carbamoyl phosphate. 2 ATP + L-Glutamine + HCO3- + H2O <=> 2 ADP + Orthophosphate + L-Glutamate + Carbamoyl phosphate (R00575, EC 6.3.5.5). Catalysed by carbamoyl-phosphate synthase large subunit: G293_02940; carbamoyl-phosphate synthase small subunit: G293_03040.
2. Carbamoyl phosphate => N-Carbamoyl-L-aspartate. Carbamoyl phosphate + L-Aspartate <=> Orthophosphate + N-Carbamoyl-L-aspartate (R01397, EC 2.1.3.2). Catalysed by aspartate carbamoyltransferase catalytic subunit: G293_01185.
3. N-Carbamoyl-L-aspartate <=> (S)-Dihydroorotate. (S)-Dihydroorotate + H2O <=> N-Carbamoyl-L-aspartate (R01993, EC 3.5.2.3). Catalysed by dihydroorotase: G293_00125, G293_01190.
4. (S)-Dihydroorotate <=> Orotate. (S)-Dihydroorotate + Quinone <=> Orotate + Hydroquinone (R01868, EC 1.3.5.2). Catalysed by dihydroorotate dehydrogenase: G293_02965.
5. Orotate + 5-Phospho-alpha-D-ribose 1-diphosphate <=> Orotidine 5'-phosphate. Orotidine 5'-phosphate + Diphosphate <=> Orotate + 5-Phospho-alpha-D-ribose 1-diphosphate (R01870, EC 2.4.2.10). Catalysed by orotate phosphoribosyltransferase: pyrE (G293_00120).
6. Orotidine 5'-phosphate => UMP. Orotidine 5'-phosphate <=> UMP + CO2 (R00965, EC 4.1.1.23). Catalysed by orotidine-5'-phosphate decarboxylase: G293_02875.

## Further reactions
UMP => Uridine. UMP + H2O <=> Uridine + Orthophosphate (R00963, EC 3.1.3.5). Catalysed by 5'/3'-nucleotidase: G293_01510.
dUMP => dUDP. ATP + dUMP <=> ADP + dUDP (R02098, EC 2.7.4.9). Catalysed by dTMP kinase: G293_00495.
dUMP => Deoxyuridine. dUMP + H2O <=> Deoxyuridine + Orthophosphate (R02102, EC 3.1.3.5). Catalysed by 5'/3'-nucleotidase: G293_01510.
dTMP => Thymidine. dTMP + H2O <=> Thymidine + Orthophosphate (R01569, EC 3.1.3.5). Catalysed by 5'/3'-nucleotidase: G293_01510.
dTTP => dTMP. dTTP + H2O <=> dTMP + Diphosphate (R11323, EC 3.6.1.-). Catalysed by nucleoside triphosphate pyrophosphatase: G293_02600.
UTP => UMP. UTP + H2O <=> UMP + Diphosphate (R00662, EC 3.6.1.-). Catalysed by nucleoside triphosphate pyrophosphatase: G293_02600.
CTP => CMP. CTP + H2O <=> CMP + Diphosphate (R00515, EC 3.6.1.-). Catalysed by nucleoside triphosphate pyrophosphatase: G293_02600.
CMP => Cytidine. CMP + H2O <=> Cytidine + Orthophosphate (R00511, EC 3.1.3.5). Catalysed by 5'/3'-nucleotidase: G293_01510.
CMP <=> CDP. ATP + CMP <=> ADP + CDP (R00512, EC 2.7.4.25). Catalysed by CMP/dCMP kinase: G293_02850.
dCMP => Deoxycytidine. dCMP + H2O <=> Deoxycytidine + Orthophosphate (R01664, EC 3.1.3.5). Catalysed by 5'/3'-nucleotidase: G293_01510.
dCMP <=> dCDP. ATP + dCMP <=> ADP + dCDP (R01665, EC 2.7.4.25). Catalysed by CMP/dCMP kinase: G293_02850.
2'-Deoxy-5-hydroxymethylcytidine-5'-diphosphate => 2'-Deoxy-5-hydroxymethylcytidine-5'-triphosphate. 2'-Deoxy-5-hydroxymethylcytidine-5'-diphosphate + ATP <=> 2'-Deoxy-5-hydroxymethylcytidine-5'-triphosphate + ADP (R00139, EC 2.7.4.6). Catalysed by nucleoside-diphosphate kinase: G293_01555.
dCTP => dUTP. dCTP + H2O <=> dUTP + Ammonia (R02325, EC 3.5.4.13). Catalysed by dCTP deaminase: G293_02730.
2',3'-Cyclic UMP => 3'-UMP. 2',3'-Cyclic UMP + H2O <=> 3'-UMP (R03538, EC 3.1.4.16). Catalysed by 2',3'-cyclic-nucleotide 2'-phosphodiesterase: G293_03150.
3'-UMP => Uridine. 3'-UMP + H2O <=> Uridine + Orthophosphate (R01877, EC 3.1.3.6). Catalysed by 5'/3'-nucleotidase: G293_01510.
2',3'-Cyclic CMP => 3'-CMP. 2',3'-Cyclic CMP + H2O <=> 3'-CMP (R03929, EC 3.1.4.16). Catalysed by 2',3'-cyclic-nucleotide 2'-phosphodiesterase: G293_03150.
3'-CMP => Cytidine. 3'-CMP + H2O <=> Cytidine + Orthophosphate (R02370, EC 3.1.3.6). Catalysed by 5'/3'-nucleotidase: G293_01510.

## Compounds on the reference map, across all species
UDP; DNA; RNA; CMP; CTP; L-Glutamine; UTP; Urea; beta-Alanine; UMP; Uracil; CDP; 5-Phospho-alpha-D-ribose 1-diphosphate; Carbamoyl phosphate; Thymine; Thymidine; 3-Oxopropanoate; dCMP; Orotate; Uridine; (S)-Dihydroorotate; dTDP; dTMP; dUMP; Cytosine; Malonate; 5,6-Dihydrouracil; N-Carbamoyl-L-aspartate; dCTP; dTTP; dUTP; Cytidine; Deoxyuridine; 2-Deoxy-D-ribose 1-phosphate; dCDP; Barbiturate; Deoxycytidine; 3',5'-Cyclic CMP; 3-Hydroxypropanoate; Orotidine 5'-phosphate; Pseudouridine 5'-phosphate; (R)-3-Amino-2-methylpropanoate; dUDP; 3'-UMP; Carbamate; Pseudouridine; Methylmalonate; 2',3'-Cyclic CMP; 2',3'-Cyclic UMP; 5-Methylcytosine; 3-Ureidopropionate; 5-Hydroxymethyldeoxycytidylate; 5-Methylbarbiturate; 3'-CMP; P1,P4-Bis(5'-uridyl) tetraphosphate; 2'-Deoxy-5-hydroxymethylcytidine-5'-diphosphate; 2'-Deoxy-5-hydroxymethylcytidine-5'-triphosphate; 3-Oxo-3-ureidopropanoate; (Z)-3-Ureidoacrylate peracid; (Z)-3-Peroxyaminoacrylate; Aminoacrylate; Ureidoacrylate; 3-Oxo-3-ureidoisobutyrate; (R)-5,6-Dihydrothymine; (R)-3-Ureidoisobutyrate; 3',5'-Cyclic UMP

## Modules complete in this genome
Pyrimidine ribonucleotide biosynthesis, UMP => UDP/UTP,CDP/CTP (M00052)
Deoxyribonucleotide biosynthesis, ADP/GDP/CDP/UDP => dATP/dGTP/dCTP/dUTP (M00053)
Pyrimidine deoxyribonucleotide biosynthesis, UDP => dTTP (M00938)

## Related pathways
Pentose phosphate pathway; Arginine biosynthesis; Alanine, aspartate and glutamate metabolism; Valine, leucine and isoleucine degradation
